# Selenocompound metabolism - Acidocella sp. MX-AZ03
KEGG pathway acim00450
Organism: Acidocella sp. MX-AZ03 (Prokaryotes > Bacteria > Alphaproteobacteria > Acidocella)
Derived from the reference map by orthology, which does not show that the pathway is active here.
Class: Metabolism > Metabolism of other amino acids

Reactions:
L-Selenocysteine => L-Alanine + Hydrogen selenide. L-Selenocysteine + Reduced acceptor <=> Hydrogen selenide + L-Alanine + Acceptor (R03599, EC 4.4.1.16). Catalysed by cysteine desulfurase / selenocysteine lyase: GT370_05600.
Selenate => Adenylyl selenate. ATP + Selenate <=> Diphosphate + Adenylyl selenate (R04929, EC 2.7.7.4). Catalysed by bifunctional enzyme CysN/CysC: cysN (GT370_09650); sulfate adenylyltransferase subunit 2: cysD (GT370_09655).
L-Selenocystathionine => Selenohomocysteine. L-Selenocystathionine + H2O <=> Selenohomocysteine + Ammonia + Pyruvate (R04941, EC 4.4.1.13). Catalysed by cysteine-S-conjugate beta-lyase: metC (GT370_01190).
L-Selenomethionine => Selenomethionyl-tRNA(Met). ATP + L-Selenomethionine + tRNA(Met) <=> AMP + Diphosphate + Selenomethionyl-tRNA(Met) (R04773, EC 6.1.1.10). Catalysed by methionyl-tRNA synthetase: metG (GT370_04355).
Selenite => Hydrogen selenide. Hydrogen selenide + 3 NADP+ + 3 H2O <=> Selenite + 3 NADPH + 5 H+ (R03596, EC 1.8.1.9). Catalysed by thioredoxin reductase (NADPH): GT370_02900, trxB (GT370_14540).
Methylselenic acid => Methaneselenol. 2 NADPH + 2 H+ + Methylselenic acid <=> 2 NADP+ + 2 H2O + Methaneselenol (R09372, EC 1.8.1.9). Catalysed by thioredoxin reductase (NADPH): GT370_02900, trxB.
